Type X secretion system in Candidatus Phycorickettsia trachydisci

Genome GCF_003015145.1 (Alphaproteobacteria); 1 of 6 orthologous groups present.

- ChiX, Type X secretion system peptidoglycan hydrolase component ChiX (COG6078): phytr_RS03705 (WP_106874541.1, 284 aa)
Not found in this genome: ChiW (COG6077), ChiY (COG6079), ChiZ (COG6080), LydA (COG6081), ZliS (COG3926)
